Pathway: Lipoic acid metabolism - Bradymonas sediminis
KEGG pathway bsed00785
Organism: Bradymonas sediminis (Prokaryotes > Bacteria > Deltaproteobacteria > Bradymonas)
The steps and any description are KEGG's general ones. This genome's genes are matched to them by orthology.
Only part of this genome's gene assignments is listed here.
Class: Metabolism > Metabolism of cofactors and vitamins

Pyruvate oxidation, pyruvate => acetyl-CoA (module M00307, complete in this genome)
(1) Pyruvate + Thiamin diphosphate => 2-(alpha-Hydroxyethyl)thiamine diphosphate. Pyruvate + Thiamin diphosphate <=> 2-(alpha-Hydroxyethyl)thiamine diphosphate + CO2 (R00014, EC 1.2.4.1). Catalysed by pyruvate dehydrogenase E1 component subunit alpha: pdhA (DN745_14460); pyruvate dehydrogenase E1 component subunit beta: DN745_14455.
(2) 2-(alpha-Hydroxyethyl)thiamine diphosphate + Enzyme N6-(lipoyl)lysine <=> [Dihydrolipoyllysine-residue acetyltransferase] S-acetyldihydrolipoyllysine + Thiamin diphosphate (R03270, EC 1.2.4.1). Catalysed by pyruvate dehydrogenase E1 component subunit alpha: pdhA; pyruvate dehydrogenase E1 component subunit beta: DN745_14455.
(3) [Dihydrolipoyllysine-residue acetyltransferase] S-acetyldihydrolipoyllysine => Acetyl-CoA + Enzyme N6-(dihydrolipoyl)lysine. Acetyl-CoA + Enzyme N6-(dihydrolipoyl)lysine <=> CoA + [Dihydrolipoyllysine-residue acetyltransferase] S-acetyldihydrolipoyllysine (R02569, EC 2.3.1.12). Catalysed by pyruvate dehydrogenase E2 component (dihydrolipoyllysine-residue acetyltransferase): DN745_01875, DN745_14450.
- Alternative to steps 1-3: Pyruvate => Acetyl-CoA. Pyruvate + CoA + NAD+ <=> Acetyl-CoA + CO2 + NADH + H+ (R00209, EC 1.2.1.104). Catalysed by pyruvate dehydrogenase E1 component subunit alpha: pdhA; pyruvate dehydrogenase E1 component subunit beta: DN745_14455; dihydrolipoyl dehydrogenase: DN745_02610, lpdA (DN745_14805), lpdA (DN745_16365); pyruvate dehydrogenase E2 component (dihydrolipoyllysine-residue acetyltransferase): DN745_01875, DN745_14450.
(4) Enzyme N6-(dihydrolipoyl)lysine <=> Enzyme N6-(lipoyl)lysine. Enzyme N6-(dihydrolipoyl)lysine + NAD+ <=> Enzyme N6-(lipoyl)lysine + NADH + H+ (R07618, EC 1.8.1.4). Catalysed by dihydrolipoyl dehydrogenase: DN745_02610, lpdA.

Lipoic acid biosynthesis, plants and bacteria, octanoyl-ACP => dihydrolipoyl-E2/H (module M00881, complete in this genome)
(1) Octanoyl-[acp] => [Lipoyl-carrier protein E2]-N6-octanoyl-L-lysine. Octanoyl-[acp] + Lipoyl-carrier protein E2 <=> [Lipoyl-carrier protein E2]-N6-octanoyl-L-lysine + Acyl-carrier protein (R12427, EC 2.3.1.181). Catalysed by lipoyl(octanoyl) transferase: lipB (DN745_05180).
(2) [Lipoyl-carrier protein E2]-N6-octanoyl-L-lysine => Enzyme N6-(dihydrolipoyl)lysine. [Lipoyl-carrier protein E2]-N6-octanoyl-L-lysine + [Fe-S] cluster scaffold protein carrying a [4Fe-4S]2+ cluster + 2 S-Adenosyl-L-methionine + 2 Reduced [2Fe-2S] ferredoxin + 8 H+ <=> Enzyme N6-(dihydrolipoyl)lysine + [Fe-S] cluster scaffold protein + 2 Hydrogen sulfide + 4 Fe2+ + 2 L-Methionine + 2 5'-Deoxyadenosine + 2 Oxidized [2Fe-2S] ferredoxin (R12423, EC 2.8.1.8). Catalysed by lipoyl synthase: lipA (DN745_12800).
(3) From the substrate of step 1: Octanoyl-[acp] => [Glycine cleavage system H]-N6-octanoyl-L-lysine. Octanoyl-[acp] + Glycine cleavage system H <=> [Glycine cleavage system H]-N6-octanoyl-L-lysine + Acyl-carrier protein (R12428, EC 2.3.1.181). Catalysed by lipoyl(octanoyl) transferase: lipB.
(4) [Glycine cleavage system H]-N6-octanoyl-L-lysine => Dihydrolipoylprotein. [Glycine cleavage system H]-N6-octanoyl-L-lysine + [Fe-S] cluster scaffold protein carrying a [4Fe-4S]2+ cluster + 2 S-Adenosyl-L-methionine + 2 Reduced [2Fe-2S] ferredoxin + 8 H+ <=> Dihydrolipoylprotein + [Fe-S] cluster scaffold protein + 2 Hydrogen sulfide + 4 Fe2+ + 2 L-Methionine + 2 5'-Deoxyadenosine + 2 Oxidized [2Fe-2S] ferredoxin (R12424, EC 2.8.1.8). Catalysed by lipoyl synthase: lipA.

Glycine cleavage system (module M00621, complete in this genome)
(1) Glycine + Lipoylprotein <=> [Protein]-S8-aminomethyldihydrolipoyllysine + CO2 (R03425, EC 1.4.4.2). Catalysed by glycine cleavage system P protein (glycine dehydrogenase) subunit 1: DN745_08315; glycine cleavage system P protein (glycine dehydrogenase) subunit 2: DN745_08455.
(2) [Protein]-S8-aminomethyldihydrolipoyllysine + Tetrahydrofolate <=> Dihydrolipoylprotein + 5,10-Methylenetetrahydrofolate + Ammonia (R04125, EC 2.1.2.10). Catalysed by glycine cleavage system T protein (aminomethyltransferase): gcvT (DN745_08325).
(3) Dihydrolipoylprotein <=> Lipoylprotein. Dihydrolipoylprotein + NAD+ <=> Lipoylprotein + NADH + H+ (R03815, EC 1.8.1.4). Catalysed by dihydrolipoyl dehydrogenase: DN745_02610, lpdA.
(4) From the substrate of step 2: Glycine + Tetrahydrofolate => Ammonia + 5,10-Methylenetetrahydrofolate. Glycine + Tetrahydrofolate + NAD+ <=> 5,10-Methylenetetrahydrofolate + Ammonia + CO2 + NADH + H+ (R01221, EC 1.4.1.27). Catalysed by glycine cleavage system P protein (glycine dehydrogenase) subunit 1: DN745_08315; glycine cleavage system P protein (glycine dehydrogenase) subunit 2: DN745_08455; dihydrolipoyl dehydrogenase: DN745_02610, lpdA; glycine cleavage system T protein (aminomethyltransferase): gcvT; glycine cleavage system H protein: gcvH (DN745_08320).

Further reactions
- 2-Oxoglutarate + Thiamin diphosphate => 3-Carboxy-1-hydroxypropyl-ThPP. 2-Oxoglutarate + Thiamin diphosphate <=> 3-Carboxy-1-hydroxypropyl-ThPP + CO2 (R00621, EC 1.2.4.2). Catalysed by 2-oxoglutarate dehydrogenase E1 component: DN745_11270.
- 3-Carboxy-1-hydroxypropyl-ThPP + Enzyme N6-(lipoyl)lysine <=> [Dihydrolipoyllysine-residue succinyltransferase] S-succinyldihydrolipoyllysine + Thiamin diphosphate (R03316, EC 1.2.4.2). Catalysed by 2-oxoglutarate dehydrogenase E1 component: DN745_11270.
- Links Thiamin diphosphate + 3-Methyl-2-oxobutanoic acid and 2-Methyl-1-hydroxypropyl-ThPP. 3-Methyl-2-oxobutanoic acid + Thiamin diphosphate <=> 2-Methyl-1-hydroxypropyl-ThPP + CO2 (R07599, EC 1.2.4.4). Catalysed by 2-oxoisovalerate dehydrogenase E1 component: DN745_06885.
- Links 2-Methyl-1-hydroxypropyl-ThPP + Enzyme N6-(lipoyl)lysine and Thiamin diphosphate + [Dihydrolipoyllysine-residue (2-methylpropanoyl)transferase] S-(2-methylpropanoyl)dihydrolipoyllysine. 2-Methyl-1-hydroxypropyl-ThPP + Enzyme N6-(lipoyl)lysine <=> [Dihydrolipoyllysine-residue (2-methylpropanoyl)transferase] S-(2-methylpropanoyl)dihydrolipoyllysine + Thiamin diphosphate (R07600, EC 1.2.4.4). Catalysed by 2-oxoisovalerate dehydrogenase E1 component: DN745_06885.
- Links Thiamin diphosphate + 4-Methyl-2-oxopentanoate and 3-Methyl-1-hydroxybutyl-ThPP. 4-Methyl-2-oxopentanoate + Thiamin diphosphate <=> 3-Methyl-1-hydroxybutyl-ThPP + CO2 (R07601, EC 1.2.4.4). Catalysed by 2-oxoisovalerate dehydrogenase E1 component: DN745_06885.
- Links 3-Methyl-1-hydroxybutyl-ThPP + Enzyme N6-(lipoyl)lysine and Thiamin diphosphate + [Dihydrolipoyllysine-residue (2-methylpropanoyl)transferase] S-(3-methylbutanoyl)dihydrolipoyllysine. 3-Methyl-1-hydroxybutyl-ThPP + Enzyme N6-(lipoyl)lysine <=> [Dihydrolipoyllysine-residue (2-methylpropanoyl)transferase] S-(3-methylbutanoyl)dihydrolipoyllysine + Thiamin diphosphate (R07602, EC 1.2.4.4). Catalysed by 2-oxoisovalerate dehydrogenase E1 component: DN745_06885.
- Links Thiamin diphosphate + (S)-3-Methyl-2-oxopentanoic acid and 2-Methyl-1-hydroxybutyl-ThPP. (S)-3-Methyl-2-oxopentanoic acid + Thiamin diphosphate <=> 2-Methyl-1-hydroxybutyl-ThPP + CO2 (R07603, EC 1.2.4.4). Catalysed by 2-oxoisovalerate dehydrogenase E1 component: DN745_06885.
- Links 2-Methyl-1-hydroxybutyl-ThPP + Enzyme N6-(lipoyl)lysine and Thiamin diphosphate + [Dihydrolipoyllysine-residue (2-methylpropanoyl)transferase] S-(2-methylbutanoyl)dihydrolipoyllysine. 2-Methyl-1-hydroxybutyl-ThPP + Enzyme N6-(lipoyl)lysine <=> [Dihydrolipoyllysine-residue (2-methylpropanoyl)transferase] S-(2-methylbutanoyl)dihydrolipoyllysine + Thiamin diphosphate (R07604, EC 1.2.4.4). Catalysed by 2-oxoisovalerate dehydrogenase E1 component: DN745_06885.
- [Dihydrolipoyllysine-residue succinyltransferase] S-glutaryldihydrolipoyllysine => Enzyme N6-(dihydrolipoyl)lysine + Glutaryl-CoA. Glutaryl-CoA + Enzyme N6-(dihydrolipoyl)lysine <=> CoA + [Dihydrolipoyllysine-residue succinyltransferase] S-glutaryldihydrolipoyllysine (R02571, EC 2.3.1.61). Catalysed by 2-oxoglutarate dehydrogenase E2 component (dihydrolipoamide succinyltransferase): DN745_14800.
- [Dihydrolipoyllysine-residue succinyltransferase] S-succinyldihydrolipoyllysine => Succinyl-CoA + Enzyme N6-(dihydrolipoyl)lysine. Succinyl-CoA + Enzyme N6-(dihydrolipoyl)lysine <=> CoA + [Dihydrolipoyllysine-residue succinyltransferase] S-succinyldihydrolipoyllysine (R02570, EC 2.3.1.61). Catalysed by 2-oxoglutarate dehydrogenase E2 component (dihydrolipoamide succinyltransferase): DN745_14800.
- (R)-Lipoate => Lipoyl-AMP. ATP + (R)-Lipoate <=> Diphosphate + Lipoyl-AMP (R07770, EC 6.3.1.20). Catalysed by lipoate---protein ligase: DN745_03585.
- Octanoic acid => [Lipoyl-carrier protein E2]-N6-octanoyl-L-lysine. ATP + Octanoic acid + Lipoyl-carrier protein E2 <=> [Lipoyl-carrier protein E2]-N6-octanoyl-L-lysine + AMP + Diphosphate (R12429, EC 6.3.1.20). Catalysed by lipoate---protein ligase: DN745_03585.
- (R)-Lipoate => Lipoylprotein. ATP + (R)-Lipoate + Glycine cleavage system H <=> Lipoylprotein + AMP + Diphosphate (R12433, EC 6.3.1.20). Catalysed by lipoate---protein ligase: DN745_03585.
- Dihydrolipoate => Dihydrolipoyl-AMP. ATP + Dihydrolipoate <=> Dihydrolipoyl-AMP + Diphosphate (R12434). Catalysed by lipoate---protein ligase: DN745_03585.
- (R)-Lipoate => Enzyme N6-(lipoyl)lysine. ATP + (R)-Lipoate + Lipoyl-carrier protein E2 <=> Enzyme N6-(lipoyl)lysine + AMP + Diphosphate (R12449, EC 6.3.1.20). Catalysed by lipoate---protein ligase: DN745_03585.

Modules complete in this genome
- Glycine cleavage system (M00621)
- Pyruvate oxidation, pyruvate => acetyl-CoA (M00307)
- Lipoic acid biosynthesis, plants and bacteria, octanoyl-ACP => dihydrolipoyl-E2/H (M00881)
